Clusters of the STRING functional association network
Organism: Lactuca sativa

Various types of N-glycan biosynthesis: LSAT_7X86701, LSAT_2X90780, LSAT_8X52660, LSAT_3X48560, LSAT_7X114040, LSAT_7X27241, LSAT_4X135220, LSAT_2X108461, LSAT_5X137360, LSAT_4X88540, LSAT_7X96920, LSAT_4X71380, LSAT_4X10380, LSAT_5X112540
N-glycan trimming and elongation in the cis-Golgi: LSAT_3X48560, LSAT_7X27241, LSAT_5X137360, LSAT_4X88540, LSAT_4X71380
Glycosyl transferase family 10, and CS/DS degradation: LSAT_7X86701, LSAT_7X114040, LSAT_2X108461, LSAT_4X10380, LSAT_5X112540
Lysosomal oligosaccharide catabolism, and Water channel activity: LSAT_9X86081, LSAT_4X74220, LSAT_6X91781, LSAT_7X93661, LSAT_7X106240, LSAT_1X76580
Mixed, incl. Mannan endo-1,4-beta-mannosidase-like, and Chitinase Cts1-like: LSAT_2X77500, LSAT_3X124781, LSAT_6X20321, LSAT_9X99940, LSAT_9X100000, LSAT_8X135900, LSAT_5X157381, LSAT_2X134540, LSAT_2X134460, LSAT_2X133681, LSAT_5X152101, LSAT_3X8520, LSAT_3X8480, LSAT_7X45041, LSAT_5X93061, LSAT_9X11660, LSAT_2X86520, LSAT_4X132541, LSAT_4X132521, LSAT_0X36661, LSAT_4X132740, LSAT_8X57000, LSAT_8X56981, LSAT_8X56941, LSAT_1X13741, LSAT_1X43741, LSAT_8X62801, LSAT_7X10560, LSAT_7X10600, LSAT_4X175820, LSAT_5X187601, LSAT_4X66660
Mixed, incl. Mannan endo-1,4-beta-mannosidase-like, and Beta-glucuronidase activity: LSAT_2X77500, LSAT_6X20321, LSAT_8X135900, LSAT_5X157381, LSAT_2X133681, LSAT_5X152101, LSAT_3X8520, LSAT_3X8480, LSAT_7X45041, LSAT_5X93061, LSAT_2X86520, LSAT_4X132541, LSAT_4X132521, LSAT_0X36661, LSAT_4X132740, LSAT_8X57000, LSAT_8X56981, LSAT_8X56941, LSAT_1X13741, LSAT_1X43741, LSAT_8X62801, LSAT_7X10560, LSAT_7X10600, LSAT_4X175820, LSAT_5X187601, LSAT_4X66660
Mannan endo-1,4-beta-mannosidase-like, and Beta-glucuronidase activity: LSAT_2X77500, LSAT_6X20321, LSAT_8X135900, LSAT_5X157381, LSAT_2X133681, LSAT_5X152101, LSAT_3X8520, LSAT_3X8480, LSAT_7X45041, LSAT_5X93061, LSAT_2X86520, LSAT_4X132541, LSAT_4X132521, LSAT_0X36661, LSAT_4X132740, LSAT_1X13741, LSAT_1X43741, LSAT_8X62801, LSAT_4X175820, LSAT_5X187601, LSAT_4X66660
Mannan endo-1,4-beta-mannosidase-like, and Beta-glucuronidase activity: LSAT_2X77500, LSAT_6X20321, LSAT_8X135900, LSAT_5X157381, LSAT_5X152101, LSAT_3X8520, LSAT_3X8480, LSAT_5X93061, LSAT_2X86520, LSAT_4X132521, LSAT_0X36661, LSAT_4X132740, LSAT_1X43741, LSAT_8X62801, LSAT_4X175820, LSAT_4X66660
Mannan endo-1,4-beta-mannosidase-like, and Beta-glucanase activity: LSAT_2X77500, LSAT_6X20321, LSAT_8X135900, LSAT_5X157381, LSAT_5X152101, LSAT_3X8520, LSAT_3X8480, LSAT_2X86520, LSAT_4X175820, LSAT_4X66660
Beta-glucanase activity, and Mannan endo-1,4-beta-mannosidase-like: LSAT_8X135900, LSAT_5X152101, LSAT_2X86520, LSAT_4X175820, LSAT_4X66660
Peptide N-acetyl-beta-D-glucosaminyl asparaginase amidase A, and Chitinase activity: LSAT_3X124781, LSAT_9X99940, LSAT_9X100000, LSAT_2X134540, LSAT_9X11660
Glycosyltransferase family 17: LSAT_3X42540, LSAT_4X184321, LSAT_5X92000, LSAT_8X62401, LSAT_0X47300
Sugar/inositol transporter, and Carboxylesterase family: LSAT_1X71701, LSAT_5X39240, LSAT_5X39260, LSAT_4X18681, LSAT_4X56760, LSAT_6X55321, LSAT_3X50960, LSAT_5X149040, LSAT_2X128141, LSAT_2X9501, LSAT_5X144181, LSAT_7X57100, LSAT_4X131040, LSAT_4X101860, LSAT_8X79380, LSAT_7X42081, LSAT_5X87660, LSAT_2X70640, LSAT_2X69781, LSAT_7X27901, LSAT_7X47441, LSAT_4X108241, LSAT_5X77981, LSAT_3X5401, LSAT_5X188520, LSAT_6X10740, LSAT_9X94921, LSAT_2X117560, LSAT_3X80460, LSAT_4X148841, LSAT_2X79621, LSAT_7X113821, LSAT_0X40560, LSAT_8X97321, LSAT_7X107740, LSAT_6X7321, LSAT_9X117121, LSAT_5X123860, LSAT_5X30821, LSAT_8X69720, LSAT_3X68921, LSAT_2X51240, LSAT_4X102640, LSAT_1X18841, LSAT_7X20701, LSAT_9X48641
Sugar/inositol transporter, and Nicotinate transport: LSAT_5X39240, LSAT_5X39260, LSAT_4X56760, LSAT_5X149040, LSAT_2X128141, LSAT_2X9501, LSAT_5X144181, LSAT_7X57100, LSAT_4X101860, LSAT_8X79380, LSAT_7X42081, LSAT_2X69781, LSAT_7X27901, LSAT_7X47441, LSAT_5X77981, LSAT_3X5401, LSAT_5X188520, LSAT_6X10740, LSAT_9X94921, LSAT_3X80460, LSAT_4X148841, LSAT_7X113821, LSAT_0X40560, LSAT_8X97321, LSAT_7X107740, LSAT_6X7321, LSAT_9X117121, LSAT_5X123860, LSAT_8X69720, LSAT_3X68921, LSAT_1X18841, LSAT_7X20701, LSAT_9X48641
Sugar/inositol transporter, and Nicotinate transport: LSAT_5X39240, LSAT_5X39260, LSAT_4X56760, LSAT_5X149040, LSAT_2X128141, LSAT_5X144181, LSAT_7X57100, LSAT_4X101860, LSAT_8X79380, LSAT_7X42081, LSAT_2X69781, LSAT_7X47441, LSAT_5X188520, LSAT_6X10740, LSAT_9X94921, LSAT_3X80460, LSAT_4X148841, LSAT_7X113821, LSAT_8X97321, LSAT_7X107740, LSAT_6X7321, LSAT_9X117121, LSAT_5X123860, LSAT_8X69720, LSAT_3X68921, LSAT_1X18841, LSAT_9X48641
Mixed, incl. Sugar transport protein STP/MST-like, plant, and Glucose transporter GLUT: LSAT_4X56760, LSAT_5X149040, LSAT_2X128141, LSAT_5X144181, LSAT_4X101860, LSAT_8X79380, LSAT_7X42081, LSAT_2X69781, LSAT_7X47441, LSAT_5X188520, LSAT_3X80460, LSAT_7X113821, LSAT_8X97321, LSAT_7X107740, LSAT_6X7321, LSAT_9X117121, LSAT_5X123860, LSAT_3X68921, LSAT_1X18841
Sugar transport protein STP/MST-like, plant, and Myo-inositol transport: LSAT_5X149040, LSAT_2X128141, LSAT_5X144181, LSAT_4X101860, LSAT_8X79380, LSAT_2X69781, LSAT_7X47441, LSAT_3X80460, LSAT_7X113821, LSAT_8X97321, LSAT_9X117121, LSAT_1X18841
Sugar transport protein STP/MST-like, plant, and Glucose transporter GLUT: LSAT_5X149040, LSAT_2X128141, LSAT_4X101860, LSAT_8X79380, LSAT_8X97321, LSAT_1X18841
Preribosome, large subunit precursor, and GTP binding domain: LSAT_9X60860, LSAT_8X53460, LSAT_8X87681, LSAT_6X25660, LSAT_1X52340, LSAT_9X91780, LSAT_4X57121, LSAT_4X87281, LSAT_6X52080, LSAT_6X50761, LSAT_8X152261, LSAT_3X77541, LSAT_4X179560, LSAT_9X120581, LSAT_7X77981, LSAT_6X32361, LSAT_7X110180, LSAT_7X22380, LSAT_5X92080, LSAT_1X65300, LSAT_5X13520, LSAT_4X35140, LSAT_0X13881, LSAT_8X162181, LSAT_5X166341, LSAT_9X42400, LSAT_4X172421, LSAT_9X97121, LSAT_1X11801, LSAT_1X11821, LSAT_2X109841, LSAT_7X76380, LSAT_8X56421, LSAT_7X76501, EIF6, LSAT_8X160141, LSAT_8X160220, LSAT_5X129941, LSAT_5X138060, LSAT_5X138080, LSAT_8X90060, LSAT_4X88760, LSAT_2X21921, LSAT_7X105060, LSAT_9X116360, LSAT_5X179901, LSAT_7X66041, LSAT_5X108061, LSAT_2X51000, EIF6-2, LSAT_6X96180, LSAT_7X34760, LSAT_4X38680, LSAT_5X119261, LSAT_4X31941
Sugar transport protein STP/MST-like, plant, and Myo-inositol transport: LSAT_5X144181, LSAT_2X69781, LSAT_7X47441, LSAT_3X80460, LSAT_7X113821, LSAT_9X117121
Mixed, incl. Glucose transporter GLUT, and Sugar transport protein STP/MST-like, plant: LSAT_4X56760, LSAT_7X42081, LSAT_5X188520, LSAT_7X107740, LSAT_6X7321, LSAT_5X123860, LSAT_3X68921
Preribosome, large subunit precursor, and GTP-binding protein, orthogonal bundle domain superfamily: LSAT_8X53460, LSAT_8X87681, LSAT_6X25660, LSAT_1X52340, LSAT_9X91780, LSAT_4X87281, LSAT_6X50761, LSAT_8X152261, LSAT_4X179560, LSAT_9X120581, LSAT_7X77981, LSAT_6X32361, LSAT_7X110180, LSAT_5X92080, LSAT_5X13520, LSAT_4X35140, LSAT_0X13881, LSAT_8X162181, LSAT_5X166341, LSAT_9X42400, LSAT_4X172421, LSAT_9X97121, LSAT_1X11821, LSAT_2X109841, LSAT_7X76380, LSAT_8X56421, LSAT_7X76501, EIF6, LSAT_8X160141, LSAT_8X160220, LSAT_5X129941, LSAT_5X138060, LSAT_5X138080, LSAT_8X90060, LSAT_4X88760, LSAT_2X21921, LSAT_7X105060, LSAT_9X116360, LSAT_5X179901, LSAT_7X66041, LSAT_5X108061, LSAT_2X51000, EIF6-2, LSAT_6X96180, LSAT_7X34760, LSAT_4X38680, LSAT_4X31941
Nicotinate transport, and Sugar transporter ERD6/Tret1-like: LSAT_5X39240, LSAT_5X39260, LSAT_7X57100, LSAT_9X94921, LSAT_8X69720
Preribosome, large subunit precursor, and Nucleolar complex-associated protein 3: LSAT_8X53460, LSAT_8X87681, LSAT_6X25660, LSAT_9X91780, LSAT_4X87281, LSAT_6X50761, LSAT_8X152261, LSAT_4X179560, LSAT_7X77981, LSAT_7X110180, LSAT_5X13520, LSAT_0X13881, LSAT_8X162181, LSAT_5X166341, LSAT_9X42400, LSAT_4X172421, LSAT_1X11821, LSAT_2X109841, LSAT_7X76380, LSAT_7X76501, EIF6, LSAT_5X129941, LSAT_5X138060, LSAT_5X138080, LSAT_4X88760, LSAT_2X21921, LSAT_7X105060, LSAT_7X66041, LSAT_2X51000, EIF6-2, LSAT_6X96180, LSAT_7X34760
Myo-inositol transport, and Carboxylesterase family: LSAT_1X71701, LSAT_4X18681, LSAT_6X55321, LSAT_4X108241, LSAT_2X79621, LSAT_2X51240
Mixed, incl. Triose phosphate/phosphoenolpyruvate translocator, and Tryptophan transport: LSAT_5X72260, LSAT_7X13361, LSAT_3X48540, LSAT_5X5301, LSAT_5X27561, LSAT_2X79320, LSAT_1X120800, LSAT_4X12361, LSAT_6X117600, LSAT_8X121441, LSAT_9X80621, LSAT_3X58900, LSAT_6X70301, LSAT_9X77480, LSAT_6X68921, LSAT_5X119101, LSAT_9X47941
Mixed, incl. Triose phosphate/phosphoenolpyruvate translocator, and Tryptophan transport: LSAT_5X72260, LSAT_7X13361, LSAT_3X48540, LSAT_5X5301, LSAT_5X27561, LSAT_2X79320, LSAT_1X120800, LSAT_4X12361, LSAT_9X80621, LSAT_9X77480, LSAT_9X47941
Preribosome, large subunit precursor, and Nucleolar complex-associated protein 3: LSAT_8X53460, LSAT_6X25660, LSAT_9X91780, LSAT_4X87281, LSAT_6X50761, LSAT_8X152261, LSAT_4X179560, LSAT_7X77981, LSAT_7X110180, LSAT_5X13520, LSAT_0X13881, LSAT_5X166341, LSAT_9X42400, LSAT_4X172421, LSAT_2X109841, LSAT_7X76380, LSAT_7X76501, LSAT_5X129941, LSAT_5X138060, LSAT_5X138080, LSAT_2X21921, LSAT_7X105060, LSAT_7X66041, LSAT_2X51000, LSAT_6X96180, LSAT_7X34760
Phosphoglycerate transmembrane transport, and Tryptophan transport: LSAT_3X48540, LSAT_5X5301, LSAT_1X120800, LSAT_9X80621, LSAT_9X77480, LSAT_9X47941
Mixed, incl. Positive regulation of steroid metabolic process, and MYB-like transcription factor EOBI/EOBII-like, plant: LSAT_6X117600, LSAT_8X121441, LSAT_3X58900, LSAT_6X70301, LSAT_6X68921, LSAT_5X119101
Preribosome, large subunit precursor: LSAT_8X53460, LSAT_6X25660, LSAT_4X87281, LSAT_6X50761, LSAT_4X179560, LSAT_7X77981, LSAT_7X110180, LSAT_5X13520, LSAT_0X13881, LSAT_5X166341, LSAT_4X172421, LSAT_2X109841, LSAT_7X76380, LSAT_7X76501, LSAT_5X129941, LSAT_7X105060, LSAT_7X66041, LSAT_6X96180
Glucose transmembrane transporter activity, and UDP-xylose transmembrane transport: LSAT_6X101561, LSAT_8X162860, LSAT_9X42160, LSAT_8X68460, LSAT_5X118500
Mixed, incl. Glycoside hydrolase family 10, and Plant invertase/pectin methylesterase inhibitor: LSAT_5X149460, LSAT_6X49801, LSAT_8X83080, LSAT_9X90101, LSAT_3X121841, LSAT_1X68000, LSAT_3X6260, LSAT_1X74920, LSAT_4X184520, LSAT_6X108781, LSAT_4X73720, LSAT_2X102881, LSAT_9X46241, LSAT_2X8501, LSAT_2X8481, LSAT_9X41980, LSAT_9X79720, LSAT_4X25061, LSAT_3X126140, LSAT_3X22700, LSAT_3X22720, LSAT_5X170161, LSAT_0X4881, LSAT_6X117520, LSAT_6X117500, LSAT_4X181221, LSAT_7X93561, LSAT_1X41021, LSAT_9X112760, LSAT_1X106281, LSAT_2X5441, LSAT_8X47681, LSAT_9X23601, LSAT_6X5421, LSAT_4X173381, LSAT_6X62560, LSAT_3X14600, LSAT_4X32721
Mixed, incl. Plant invertase/pectin methylesterase inhibitor, and Protein adenylyltransferase SelO: LSAT_5X149460, LSAT_6X49801, LSAT_8X83080, LSAT_3X121841, LSAT_1X68000, LSAT_1X74920, LSAT_4X184520, LSAT_2X102881, LSAT_9X41980, LSAT_4X25061, LSAT_3X22700, LSAT_3X22720, LSAT_6X117520, LSAT_6X117500, LSAT_4X181221, LSAT_1X41021, LSAT_1X106281, LSAT_8X47681, LSAT_4X173381
Mixed, incl. Protein adenylyltransferase SelO, and Synthesis of Lipoxins (LX): LSAT_5X149460, LSAT_6X49801, LSAT_1X68000, LSAT_1X74920, LSAT_4X184520, LSAT_2X102881, LSAT_4X25061, LSAT_3X22700, LSAT_3X22720, LSAT_8X47681, LSAT_4X173381
Mixed, incl. Protein adenylyltransferase SelO, and Spermatid development: LSAT_5X149460, LSAT_6X49801, LSAT_1X68000, LSAT_1X74920, LSAT_4X184520, LSAT_8X47681
Preribosome, large subunit precursor: LSAT_6X25660, LSAT_4X87281, LSAT_7X77981, LSAT_5X13520, LSAT_0X13881, LSAT_5X166341, LSAT_2X109841, LSAT_7X76501, LSAT_7X105060, LSAT_7X66041, LSAT_6X96180
Synthesis of Lipoxins (LX), and Endoplasmic reticulum calcium ion homeostasis: LSAT_2X102881, LSAT_4X25061, LSAT_3X22700, LSAT_3X22720, LSAT_4X173381
Mixed, incl. DDT domain, and Cell tip: LSAT_8X83080, LSAT_6X117500, LSAT_4X181221, LSAT_1X41021, LSAT_1X106281
The Brix domain is found in a number of eukaryotic proteins including SSF proteins from yeast and humans, Arabidopsis thaliana Peter Pan-like protein and several hypothetical proteins., and PUA domain superfamily: LSAT_6X25660, LSAT_7X76501, LSAT_7X105060, LSAT_7X66041, LSAT_6X96180
